Phosphatidylserine biosynthesis in Anas zonorhyncha

Class: Phospholipid metabolism. Proteins placed by automatic annotation (unreviewed entries).

Member: L-serine-phosphatidylethanolamine phosphatidyltransferase (EC 2.7.8.29). Genes: ENSAZOG00000007880.1 (A0A8B9UUA4)
  a 1,2-diacyl-sn-glycero-3-phosphoethanolamine + L-serine = a 1,2-diacyl-sn-glycero-3-phospho-L-serine + ethanolamine [RHEA:27606]
  1-(1Z-octadecenyl)-2-(4Z,7Z,10Z,13Z,16Z,19Z-docosahexaenoyl)-sn-glycero-3-phosphoethanolamine + L-serine = 1-(1Z-octadecenyl)-2-(4Z,7Z,10Z,13Z,16Z,19Z-docosahexaenoyl)-sn-glycero-3-phospho-L-serine + ethanolamine [RHEA:41496]
  1-octadecanoyl-2-(5Z,8Z,11Z,14Z)-eicosatetraenoyl-sn-glycero-3-phosphoethanolamine + L-serine = 1-octadecanoyl-2-(5Z,8Z,11Z,14Z)-eicosatetraenoyl-sn-glycero-3-phosphoserine + ethanolamine [RHEA:41500]
  1-hexadecanoyl-2-(9Z-octadecenoyl)-sn-glycero-3-phosphoethanolamine + L-serine = 1-hexadecanoyl-2-(9Z-octadecenoyl)-sn-glycero-3-phospho-L-serine + ethanolamine [RHEA:41484]
  1-(1Z-octadecenyl)-2-(9Z-octadecenoyl)-sn-glycero-3-phosphoethanolamine + L-serine = 1-(1Z-octadecenyl)-2-(9Z-octadecenoyl)-sn-glycero-3-phospho-L-serine + ethanolamine [RHEA:41600]
  1-octadecanoyl-2-(9Z-octadecenoyl)-sn-glycero-3-phosphoethanolamine + L-serine = 1-octadecanoyl-2-(9Z-octadecenoyl)-sn-glycero-3-phospho-L-serine + ethanolamine [RHEA:40795]
  1-(1Z-octadecenyl)-2-(5Z,8Z,11Z,14Z- eicosatetraenoyl)-sn-glycero-3-phosphoethanolamine + L-serine = 1-(1Z-octadecenyl)-2-(5Z,8Z,11Z,14Z-eicosatetraenoyl)-sn-glycero-3-phospho-L-serine + ethanolamine [RHEA:41604]
  1-octadecanoyl-2-(4Z,7Z,10Z,13Z,16Z,19Z-docosahexaenoyl)-sn-glycero-3-phosphoethanolamine + L-serine = 1-octadecanoyl-2-(4Z,7Z,10Z,13Z,16Z,19Z-docosahexaenoyl)-sn-glycero-3-phosphoserine + ethanolamine [RHEA:41492]
  1-hexadecanoyl-2-(4Z,7Z,10Z,13Z,16Z,19Z-docosahexaenoyl)-sn-glycero-3-phosphoethanolamine + L-serine = 1-hexadecanoyl-2-(4Z,7Z,10Z,13Z,16Z,19Z-docosahexaenoyl)-sn-glycero-3-phosphoserine + ethanolamine [RHEA:41488]
Member: L-serine-phosphatidylethanolamine phosphatidyltransferase (EC 2.7.8.29). Genes: ENSAZOG00000016943.1 (A0A8B9VSU2)
  a 1,2-diacyl-sn-glycero-3-phosphoethanolamine + L-serine = a 1,2-diacyl-sn-glycero-3-phospho-L-serine + ethanolamine [RHEA:27606]
  a 1,2-diacyl-sn-glycero-3-phosphocholine + L-serine = a 1,2-diacyl-sn-glycero-3-phospho-L-serine + choline [RHEA:45088]
